One subsystem of 1206720.4 (emmamglass/ProbioticsAndWomensHealth), a genome-scale metabolic model of Nocardia aobensis NBRC 100429: 22 reactions and 36 genes.
The model file names no subsystems; reactions are grouped by the subsystem or pathway that their identifiers have in BiGG, VMH, KEGG or MetaCyc, so a group may be only a fragment of its pathway.
Identifiers like nno:NONO_c64090 are KEGG genes, often of other species, which seem to stand in for this genome's matching genes.

1. L-Aspartate Oxidase, EC 1.4.3.16
   O2 + L-Aspartate → Iminoaspartate + H2O2  (cytosol)
   Genes: nno:NONO_c64090 or nfr:ERS450000_05220 or nno:NONO_c24210

2. L-aspartate:NADP+ oxidoreductase (deaminating), EC 1.4.1.21
   NADP + L-Aspartate ⇌ NADPH + H+ + Iminoaspartate  (cytosol)
   Genes: ldn:H9L06_04415

3. L-aspartate:NAD+ oxidoreductase (deaminating), EC 1.4.1.21
   NAD + L-Aspartate ⇌ NADH + H+ + Iminoaspartate  (cytosol)
   Genes: ldn:H9L06_04415

4. Quinolinate Synthase, EC 2.5.1.72
   Glycerone-phosphate + Iminoaspartate → 2 H2O + Phosphate + H+ + Quinolinate  (cytosol)
   Genes: nno:NONO_c24200 or saga:M5M_19155

5. Nad(P)(+) Transhydrogenase (B-Specific), EC 1.6.1.1, 1.6.1.2, 1.6.1.3
   NAD + NADPH ⇌ NADH + NADP  (cytosol)
   Genes: nod:FOH10_25360 or nno:NONO_c11760 or nno:NONO_c11770 or nno:NONO_c13490

6. Maleamate Amidohydrolase, EC 3.5.1.107
   Maleate + NH3 ⇌ Maleamate + H2O  (cytosol)
   Genes: nod:FOH10_15780 or rhu:A3Q40_03847 or bsd:BLASA_3399

7. N-Formylmaleamic Acid Amidohydrolase, EC 3.5.1.106
   N-Formyl maleamic acid + H2O ⇌ Formate + H+ + Maleamate  (cytosol)
   Genes: cfus:CYFUS_009099

8. Rxnbwi-19.X, EC 2.7.1.23
   ATP + NAD ⇌ NADP + ADP + H+  (cytosol)
   Genes: actn:L083_6440 or nno:NONO_c25920 or afs:AFR_33235

9. NAD diphosphatase, EC 3.6.1.22, 3.6.1.9
   H2O + NAD → AMP + 2 H+ + Nicotinamide ribonucleotide  (cytosol)
   Genes: mpa:MAP_3299c or apel:CA267_016805 or nno:NONO_c14690

10. Atp:Nicotinamide-Nucleotide Adenylyltransferase, Nucleus, EC 2.7.7.1, 2.7.7.18
   Nicotinamide ribonucleotide + ATP ⇌ NAD + PPi  (cytosol)
   Genes: mrb:Mrub_2844 or nno:NONO_c58660 or mul:MUL_3692

11. Nicotinamide-D-ribonucleotide amidohydrolase, EC 3.5.1.42
   H2O + Nicotinamide ribonucleotide ⇌ NH3 + Nicotinate ribonucleotide  (cytosol)
   Genes: noz:DMB37_13250 or nno:NONO_c54150

12. Atp:Nicotinamide-Nucleotide Adenylyltransferase, Nucleus, EC 2.7.7.1, 2.7.7.18
   Nicotinate ribonucleotide + ATP → Deamido-NAD + PPi  (cytosol)
   Genes: mrb:Mrub_2844 or nno:NONO_c58660 or mul:MUL_3692

13. Nad(+) Synthase (Glutamine-Hydrolysing), EC 6.3.5.1
   H2O + ATP + L-Glutamine + Deamido-NAD → NAD + PPi + AMP + L-Glutamate + 2 H+  (cytosol)
   Genes: nno:NONO_c48860

14. Nad(+) Synthetase, EC 6.3.1.5, 6.3.5.1
   ATP + NH3 + Deamido-NAD → NAD + PPi + AMP + 2 H+  (cytosol)
   Genes: nno:NONO_c19570

15. Deamino-NAD+ nucleotidohydrolase, EC 3.6.1.22, 3.6.1.9
   H2O + Deamido-NAD ⇌ AMP + 2 H+ + Nicotinate ribonucleotide  (cytosol)
   Genes: mpa:MAP_3299c or apel:CA267_016805 or nno:NONO_c14690

16. Nicotinate Phosphoribosyltransferase, EC 2.4.2.11
   PPi + Nicotinate ribonucleotide ⇌ PRPP + Niacin  (cytosol)
   Genes: aaxa:NCTC10138_01451 or nno:NONO_c12850

17. Nicotinamidase, EC 3.5.1.19, 3.5.1.4
   H2O + Nicotinamide ⇌ NH3 + Niacin  (cytosol)
   Genes: nno:NONO_c12840 or mmin:MMIN_37020

18. Nicotinate D-ribonucleoside:orthophosphate ribosyltransferase, EC 2.4.2.1
   Nicotinate D-ribonucleoside + Phosphate ⇌ H+ + Niacin + Ribose 1-phosphate  (cytosol)
   Genes: nno:NONO_c11250

19. N-Ribosylnicotinamide:orthophosphate ribosyltransferase, EC 2.4.2.1
   Phosphate + N-Ribosylnicotinamide ⇌ H+ + Nicotinamide + Ribose 1-phosphate  (cytosol)
   Genes: nno:NONO_c11250

20. Nicotinate D-ribonucleotide phosphohydrolase, EC 3.1.3.5
   H2O + Nicotinate ribonucleotide → Phosphate + Nicotinate D-ribonucleoside  (cytosol)
   Genes: nno:NONO_c21370 or bana:BARAN1_0251 or sfd:USDA257_c52710

21. Nicotinamide ribonucleotide phosphohydrolase, EC 3.1.3.5
   H2O + Nicotinamide ribonucleotide ⇌ Phosphate + N-Ribosylnicotinamide  (cytosol)
   Genes: nno:NONO_c21370 or bana:BARAN1_0251 or sfd:USDA257_c52710

22. N-ribosylnicotinamide ribohydrolase, EC 3.2.2.-, 3.2.2.1
   N-Ribosylnicotinamide + H2O → Nicotinamide + beta-D-Ribofuranose + H+  (cytosol)
   Genes: nno:NONO_c40980

Subsystem: Nicotinate and nicotinamide metabolism